Glycine, serine and threonine metabolism - Candidatus Nitrosocosmicus franklandianus
KEGG pathway nfn00260
Organism: Candidatus Nitrosocosmicus franklandianus (Prokaryotes > Archaea > Nitrososphaerota > Nitrosocosmicus)
Derived from the reference map by orthology, which does not show that the pathway is active here.
Class: Metabolism > Amino acid metabolism

[Threonine biosynthesis, aspartate => homoserine => threonine (module M00018, complete in this genome)]
(1) L-Aspartate => 4-Phospho-L-aspartate. ATP + L-Aspartate <=> ADP + 4-Phospho-L-aspartate (R00480, EC 2.7.2.4). Catalysed by aspartate kinase: NFRAN_0773, NFRAN_0885.
(2) 4-Phospho-L-aspartate => L-Aspartate 4-semialdehyde. L-Aspartate 4-semialdehyde + Orthophosphate + NADP+ <=> 4-Phospho-L-aspartate + NADPH + H+ (R02291, EC 1.2.1.11). Catalysed by aspartate-semialdehyde dehydrogenase: asd (NFRAN_1011).
(3) L-Aspartate 4-semialdehyde <=> L-Homoserine. L-Homoserine + NAD+ <=> L-Aspartate 4-semialdehyde + NADH + H+ (R01773, EC 1.1.1.3). Catalysed by homoserine dehydrogenase: hom (NFRAN_3110). Alternatively: L-Homoserine + NADP+ <=> L-Aspartate 4-semialdehyde + NADPH + H+ (R01775, EC 1.1.1.3). Catalysed by homoserine dehydrogenase: hom.
(4) L-Homoserine => O-Phospho-L-homoserine. ATP + L-Homoserine <=> ADP + O-Phospho-L-homoserine (R01771, EC 2.7.1.39). Catalysed by homoserine kinase: thrB (NFRAN_1868).
(5) O-Phospho-L-homoserine => L-Threonine. O-Phospho-L-homoserine + H2O <=> L-Threonine + Orthophosphate (R01466, EC 4.2.3.1). Catalysed by threonine synthase: thrC (NFRAN_1458), thrC (NFRAN_3150).

[Serine biosynthesis, glycerate-3P => serine (module M00020, partly present)]
(1) 3-Phospho-D-glycerate <=> 3-Phosphonooxypyruvate. 3-Phospho-D-glycerate + NAD+ <=> 3-Phosphonooxypyruvate + NADH + H+ (R01513, EC 1.1.1.95). Catalysed by D-3-phosphoglycerate dehydrogenase / 2-oxoglutarate reductase: NFRAN_2240, slcC (NFRAN_0809).
(2) 3-Phosphonooxypyruvate <=> O-Phospho-L-serine. Reaction R04173. No gene is listed for this step.
(3) O-Phospho-L-serine => L-Serine. O-Phospho-L-serine + H2O <=> L-Serine + Orthophosphate (R00582, EC 3.1.3.3). Catalysed by phosphoserine phosphatase: serB (NFRAN_0349), serB (NFRAN_3106).

[Further reactions]
  Glycine <=> L-Serine. 5,10-Methylenetetrahydrofolate + Glycine + H2O <=> Tetrahydrofolate + L-Serine (R00945, EC 2.1.2.1). Catalysed by glycine hydroxymethyltransferase: glyA (NFRAN_1789).
  L-Serine => Pyruvate. L-Serine <=> Pyruvate + Ammonia (R00220, EC 4.3.1.19). Catalysed by threonine dehydratase: tdcB (NFRAN_0241), tdcB (NFRAN_2949).
  L-Threonine => 2-Oxobutanoate. L-Threonine <=> 2-Oxobutanoate + Ammonia (R00996, EC 4.3.1.19). Catalysed by threonine dehydratase: tdcB.
  L-Serine => L-Tryptophan. L-Serine + Indoleglycerol phosphate <=> L-Tryptophan + D-Glyceraldehyde 3-phosphate + H2O (R02722, EC 4.2.1.20). Catalysed by tryptophan synthase alpha chain: trpA (NFRAN_0012); tryptophan synthase beta chain: trpB (NFRAN_0013).
  D-Glycerate => 2-Phospho-D-glycerate. D-Glycerate + ATP <=> 2-Phospho-D-glycerate + ADP (R08572, EC 2.7.1.165). Catalysed by glycerate 2-kinase: ttuD (NFRAN_3147).
  2-Phospho-D-glycerate <=> 3-Phospho-D-glycerate (R01518, EC 5.4.2.11, 5.4.2.12). Catalysed by 2,3-bisphosphoglycerate-dependent phosphoglycerate mutase: pspB (NFRAN_2228); 2,3-bisphosphoglycerate-independent phosphoglycerate mutase: NFRAN_3119.

[Other genes on the map]
  gcvH (NFRAN_0658): Glycine cleavage system H protein [K02437]

[Modules complete in this genome]
  Threonine biosynthesis, aspartate => homoserine => threonine (M00018)
